MapMan bin: RNA biosynthesis > DNA-dependent RNA polymerase (Pol) complexes > Pol III catalytic components > subunit 1
Species: Triticum dicoccoides
Database: MapMan bin assignment (PLAZA 5.0)
Identifier: 15.1.3.1
Parent bin: RNA biosynthesis > DNA-dependent RNA polymerase (Pol) complexes > Pol III catalytic components

Genes assigned to this bin (4):
TRIDC3BG072540, LOC119270273, TRIDC1AG014150, LOC119351954
